5-phospho-alpha-D-ribose 1-diphosphate biosynthesis in Micromonospora pisi

Class: Metabolic intermediate biosynthesis. Proteins placed by automatic annotation (unreviewed entries).

Sub-pathway: 5-phospho-alpha-D-ribose 1-diphosphate from D-ribose 5-phosphate (route I)
Step 1 of 1: ribose-phosphate diphosphokinase (EC 2.7.6.1). Genes: prs (BDK92_2960, A0A495JJY1)
  D-ribose 5-phosphate + ATP = 5-phospho-alpha-D-ribose 1-diphosphate + AMP + H(+) [RHEA:15609]
